A KEGG organism pathway
Organism: Piscibacter tructae 9N8
The steps and any description are KEGG's general ones. This genome's genes are matched to them by orthology.
Only part of this genome's gene assignments is listed here.

Reactions
D-Glucose 1-phosphate <=> D-Glucose 6-phosphate (R08639, EC 5.4.2.2). Catalysed by phosphoglucomutase: F9N8_00740.

This pathway is Streptomycin biosynthesis - Piscibacter tructae 9N8.
KEGG pathway ptra00521
Class: Metabolism > Biosynthesis of other secondary metabolites
